Iron-sulfur cluster biosynthesis in Paenacidovorax monticola

Class: Cofactor biosynthesis. Proteins placed by automatic annotation (unreviewed entries).

Member: cysteine desulfurase (EC 2.8.1.7). Genes: iscS (H9L24_05255, A0A7H0HIC3)
  (sulfur carrier)-H + L-cysteine = (sulfur carrier)-SH + L-alanine [RHEA:43892]
